# Thiamine metabolism - Thiomicrorhabdus immobilis
KEGG pathway tib00730
Organism: Thiomicrorhabdus immobilis (Prokaryotes > Bacteria > other Gammaproteobacteria > Thiomicrorhabdus)
Genes are placed on KEGG's reference pathway by orthology. The organism may not use every step.
Class: Metabolism > Metabolism of cofactors and vitamins

## Thiamine biosynthesis, prokaryotes, AIR (+ DXP/glycine) => TMP/TPP (module M00895, partly present)
1. Sulfur-carrier protein => Adenylyl-[sulfur-carrier protein]. Reaction R07459. No gene is listed for this step.
2. Adenylyl-[sulfur-carrier protein] => Thiocarboxy-[sulfur-carrier protein]. [Enzyme]-S-sulfanylcysteine + Adenylyl-[sulfur-carrier protein] + Reduced acceptor <=> AMP + Thiocarboxy-[sulfur-carrier protein] + [Enzyme]-cysteine + Acceptor (R07461, EC 2.8.1.4). Catalysed by tRNA uracil 4-sulfurtransferase: thiI (THMIRHAM_07270).
3. New starting compound: Glycine => Iminoglycine. Glycine + Oxygen <=> Iminoglycine + Hydrogen peroxide (R07463, EC 1.4.3.19). Catalysed by glycine oxidase: THMIRHAM_10920.
4. 1-Deoxy-D-xylulose 5-phosphate + Iminoglycine + Thiocarboxy-[sulfur-carrier protein] => 2-[(2R,5Z)-2-Carboxy-4-methylthiazol-5(2H)-ylidene]ethyl phosphate. 1-Deoxy-D-xylulose 5-phosphate + Iminoglycine + Thiocarboxy-[sulfur-carrier protein] <=> 2-[(2R,5Z)-2-Carboxy-4-methylthiazol-5(2H)-ylidene]ethyl phosphate + Sulfur-carrier protein + 2 H2O (R10247, EC 2.8.1.10). Catalysed by thiazole synthase: thiG (THMIRHAM_10940).
5. 2-[(2R,5Z)-2-Carboxy-4-methylthiazol-5(2H)-ylidene]ethyl phosphate => 2-(2-Carboxy-4-methylthiazol-5-yl)ethyl phosphate. Reaction R09977. No gene is listed for this step.
6. New starting compound: Aminoimidazole ribotide => 4-Amino-2-methyl-5-(phosphooxymethyl)pyrimidine. Aminoimidazole ribotide + S-Adenosyl-L-methionine <=> 4-Amino-2-methyl-5-(phosphooxymethyl)pyrimidine + 5'-Deoxyadenosine + L-Methionine + Formate + CO (R03472, EC 4.1.99.17). Catalysed by phosphomethylpyrimidine synthase: thiC (THMIRHAM_10910).
7. 4-Amino-2-methyl-5-(phosphooxymethyl)pyrimidine => 4-Amino-5-hydroxymethyl-2-methylpyrimidine diphosphate. ATP + 4-Amino-2-methyl-5-(phosphooxymethyl)pyrimidine <=> ADP + 4-Amino-5-hydroxymethyl-2-methylpyrimidine diphosphate (R04509, EC 2.7.4.7). Catalysed by hydroxymethylpyrimidine/phosphomethylpyrimidine kinase: THMIRHAM_01300.
8. 4-Amino-5-hydroxymethyl-2-methylpyrimidine diphosphate + 2-(2-Carboxy-4-methylthiazol-5-yl)ethyl phosphate => Thiamin monophosphate. 4-Amino-5-hydroxymethyl-2-methylpyrimidine diphosphate + 2-(2-Carboxy-4-methylthiazol-5-yl)ethyl phosphate <=> Thiamin monophosphate + Diphosphate + CO2 (R10712, EC 2.5.1.3). Catalysed by thiamine-phosphate pyrophosphorylase: thiE (THMIRHAM_14710).
9. Thiamin monophosphate => Thiamin diphosphate. ATP + Thiamin monophosphate <=> ADP + Thiamin diphosphate (R00617, EC 2.7.4.16). Catalysed by thiamine-monophosphate kinase: thiL (THMIRHAM_13990).

## Thiamine salvage pathway, HMP/HET => TMP (module M00899, partly present)
1. 5-(2-Hydroxyethyl)-4-methylthiazole => 4-Methyl-5-(2-phosphooxyethyl)thiazole. Reaction R04448. No gene is listed for this step.
2. New starting compound: 4-Amino-5-hydroxymethyl-2-methylpyrimidine => 4-Amino-2-methyl-5-(phosphooxymethyl)pyrimidine. ATP + 4-Amino-5-hydroxymethyl-2-methylpyrimidine <=> ADP + 4-Amino-2-methyl-5-(phosphooxymethyl)pyrimidine (R03471, EC 2.7.1.49). Catalysed by hydroxymethylpyrimidine/phosphomethylpyrimidine kinase: THMIRHAM_01300.
3. 4-Amino-2-methyl-5-(phosphooxymethyl)pyrimidine => 4-Amino-5-hydroxymethyl-2-methylpyrimidine diphosphate. Reaction R04509 (THMIRHAM_01300), as in step 7 of module M00895.
4. 4-Amino-5-hydroxymethyl-2-methylpyrimidine diphosphate + 4-Methyl-5-(2-phosphooxyethyl)thiazole => Thiamin monophosphate. 4-Amino-5-hydroxymethyl-2-methylpyrimidine diphosphate + 4-Methyl-5-(2-phosphooxyethyl)thiazole <=> Diphosphate + Thiamin monophosphate (R03223, EC 2.5.1.3). Catalysed by thiamine-phosphate pyrophosphorylase: thiE.

## Further reactions
- Thiamin monophosphate => Thiamine. Thiamin monophosphate + H2O <=> Thiamine + Orthophosphate (R02135, EC 3.1.3.100). Catalysed by ribosome biogenesis GTPase / thiamine phosphate phosphatase: rsgA (THMIRHAM_15890).
- Thiamin diphosphate => Thiamin monophosphate. Thiamin diphosphate + H2O <=> Thiamin monophosphate + Orthophosphate (R00615, EC 3.6.1.-). Catalysed by ribosome biogenesis GTPase / thiamine phosphate phosphatase: rsgA.
- Thiamin diphosphate => Thiamin triphosphate. Thiamin diphosphate + ADP <=> Thiamin triphosphate + AMP (R11319, EC 2.7.4.3). Catalysed by adenylate kinase: adk (THMIRHAM_20840).

## Compounds on the reference map, across all species
NAD+; Pyridoxal phosphate; Pyruvate; Glycine; Thiamin diphosphate; L-Tyrosine; L-Cysteine; D-Glyceraldehyde 3-phosphate; Thiamine; Thiamin monophosphate; 4-Amino-5-hydroxymethyl-2-methylpyrimidine; Thiamine acetic acid; Thiamin triphosphate; Aminoimidazole ribotide; 5-(2-Hydroxyethyl)-4-methylthiazole; 4-Methyl-5-(2-phosphooxyethyl)thiazole; 4-Amino-2-methyl-5-(phosphooxymethyl)pyrimidine; 4-Amino-5-hydroxymethyl-2-methylpyrimidine diphosphate; Thiamine aldehyde; 1-Deoxy-D-xylulose 5-phosphate; Iminoglycine; Sulfur-carrier protein; [Enzyme]-cysteine; [Enzyme]-S-sulfanylcysteine; Adenylyl-[sulfur-carrier protein]; Thiocarboxy-[sulfur-carrier protein]; N-Formyl-4-amino-5-aminomethyl-2-methylpyrimidine; 2-[(2R,5Z)-2-Carboxy-4-methylthiazol-5(2H)-ylidene]ethyl phosphate; 2-(2-Carboxy-4-methylthiazol-5-yl)ethyl phosphate; 4-Amino-5-aminomethyl-2-methylpyrimidine; ADP-5-ethyl-4-methylthiazole-2-carboxylate

## Related pathways
- Glycolysis / Gluconeogenesis; Purine metabolism; Glycine, serine and threonine metabolism; Cysteine and methionine metabolism; Phenylalanine, tyrosine and tryptophan biosynthesis; Vitamin B6 metabolism
